Organism: Arthrobacter echini. Proteins placed by automatic annotation (unreviewed entries).

Sub-pathway: N(2)-acetyl-L-ornithine from L-glutamate
Step 1 of 4: amino-acid N-acetyltransferase (EC 2.3.1.1); glutamate N-acetyltransferase (EC 2.3.1.35). Genes: argJ (E8P82_14135, A0A4S5E0I1), argJ (FQ377_14350, A0A5D0XHM7)
  L-glutamate + acetyl-CoA = N-acetyl-L-glutamate + CoA + H(+) [RHEA:24292]
  N(2)-acetyl-L-ornithine + L-glutamate = N-acetyl-L-glutamate + L-ornithine [RHEA:15349]
Step 2 of 4: acetylglutamate kinase (EC 2.7.2.8). Genes: argB (E8P82_14140, A0A4S5E0F5), argB (FQ377_14345, A0A5D0XI26)
  N-acetyl-L-glutamate + ATP = N-acetyl-L-glutamyl 5-phosphate + ADP [RHEA:14629]
Step 3 of 4: N-acetyl-gamma-glutamyl-phosphate reductase (EC 1.2.1.38). Genes: argC (E8P82_14130, A0A4S5E0E0), argC (FQ377_14355, A0A5D0XI34)
  N-acetyl-L-glutamate 5-semialdehyde + phosphate + NADP(+) = N-acetyl-L-glutamyl 5-phosphate + NADPH + H(+) [RHEA:21588]
Step 4 of 4: acetylornithine transaminase (EC 2.6.1.11). Genes: argD (E8P82_14145, A0A4S5E0G6), argD (FQ377_14340, A0A5D0XHI4)
  N(2)-acetyl-L-ornithine + 2-oxoglutarate = N-acetyl-L-glutamate 5-semialdehyde + L-glutamate [RHEA:18049]

Sub-pathway: carbamoyl phosphate from bicarbonate
Step 1 of 1: carbamoyl-phosphate synthase (glutamine-hydrolyzing) (EC 6.3.5.5). Genes: carA (E8P82_06405, A0A4S5E6E3), carA (FQ377_05325, A0A5D0XRX5)
  hydrogencarbonate + L-glutamine + 2 ATP + H2O = carbamoyl phosphate + L-glutamate + 2 ADP + phosphate + 2 H(+) [RHEA:18633]
  L-glutamine + H2O = L-glutamate + NH4(+) [RHEA:15889]
Step 1 of 1: carbamoyl-phosphate synthase (glutamine-hydrolyzing) (EC 6.3.5.5); carbamoyl-phosphate synthase (ammonia) (EC 6.3.4.16). Genes: carB (E8P82_06410, A0A4S5E696), carB (FQ377_05320, A0A5D0XU37)
  hydrogencarbonate + L-glutamine + 2 ATP + H2O = carbamoyl phosphate + L-glutamate + 2 ADP + phosphate + 2 H(+) [RHEA:18633]
  hydrogencarbonate + NH4(+) + 2 ATP = carbamoyl phosphate + 2 ADP + phosphate + 2 H(+) [RHEA:18029]

Sub-pathway: L-arginine from L-ornithine and carbamoyl phosphate
Step 2 of 3: argininosuccinate synthase (EC 6.3.4.5). Genes: argG (E8P82_14160, A0A4S5E0D0), argG (FQ377_14325, A0A5D0XIR5)
  L-citrulline + L-aspartate + ATP = 2-(N(omega)-L-arginino)succinate + AMP + diphosphate + H(+) [RHEA:10932]
Step 3 of 3: argininosuccinate lyase (EC 4.3.2.1). Genes: argH (E8P82_14165, A0A4S5E0D3), argH (FQ377_14320, A0A5D0XI98)
  2-(N(omega)-L-arginino)succinate = fumarate + L-arginine [RHEA:24020]

Not placed at a step:
Other members. Genes: argR (E8P82_14155, A0A4S5E0E2), argR (FQ377_14330, A0A5D0XHV9)

Pathway: L-arginine biosynthesis (amino-acid biosynthesis) in Arthrobacter echini.
